RNA processing > organelle machinery > RNA modification > C-to-U RNA editing > RNA editing factor (OZ)
Lactuca sativa, MapMan bin assignment (PLAZA 5.0)

Identifier: 16.11.3.3.3
Parent bin: RNA processing > organelle machinery > RNA modification > C-to-U RNA editing

Genes assigned to this bin (6):
Lsat_1_v5_gn_5_2441 Lsat_1_v5_gn_8_28640 Lsat_1_v5_gn_8_28800 Lsat_1_v5_gn_9_86880 Lsat_1_v5_gn_9_93321 Lsat_1_v5_gn_4_12640
